MapMan bin: Cell wall organisation > sporopollenin > exine wall formation > exine patterning factor (DEX1)
Species: Erigeron canadensis
Database: MapMan bin assignment (PLAZA 5.0)
Identifier: 21.8.3.1
Parent bin: Cell wall organisation > sporopollenin > exine wall formation

Genes assigned to this bin (1):
- ECA236G3430
